# Protein biosynthesis > organelle machinery > mitochondrial ribosome > large ribosomal subunit proteome > component mtRPL28

Organism: Oryza sativa ssp. indica
Source: MapMan bin assignment (PLAZA 5.0)

Genes assigned to this bin (1):
- OsR498G0714524800.01

Identifier: 17.7.1.1.25
Parent bin: Protein biosynthesis > organelle machinery > mitochondrial ribosome > large ribosomal subunit proteome
